Organism: Brettanomyces nanus. Proteins placed by automatic annotation (unreviewed entries).

Member: phosphatidyl-N-methylethanolamine N-methyltransferase (EC 2.1.1.71). Genes: FOA43_002513 (A0A875S1B2)
  a 1,2-diacyl-sn-glycero-3-phospho-N,N-dimethylethanolamine + S-adenosyl-L-methionine = a 1,2-diacyl-sn-glycero-3-phosphocholine + S-adenosyl-L-homocysteine + H(+) [RHEA:32739]
  a 1,2-diacyl-sn-glycero-3-phospho-N-methylethanolamine + S-adenosyl-L-methionine = a 1,2-diacyl-sn-glycero-3-phospho-N,N-dimethylethanolamine + S-adenosyl-L-homocysteine + H(+) [RHEA:32735]

Pathway: phosphatidylcholine biosynthesis (phospholipid metabolism) in Brettanomyces nanus.
